Glycerophospholipid metabolism in Legionella parisiensis

Class: Membrane lipid metabolism. Proteins placed by automatic annotation (unreviewed entries).

Member: glycerol-3-phosphate dehydrogenase [NAD(P)(+)] (EC 1.1.1.94). Genes: gpsA_2 (lpari_01669, A0A1E5JSG5)
  sn-glycerol 3-phosphate + NADP(+) = dihydroxyacetone phosphate + NADPH + H(+) [RHEA:11096]
